LPS lipid A biosynthesis in Litoreibacter ascidiaceicola

Class: Bacterial outer membrane biogenesis. Proteins placed by automatic annotation (unreviewed entries).

Member: UDP-N-acetylglucosamine diphosphorylase (EC 2.7.7.23); glucosamine-1-phosphate N-acetyltransferase (EC 2.3.1.157). Genes: glmU (SAMN05444273_101511, A0A1M4TRP1)
  N-acetyl-alpha-D-glucosamine 1-phosphate + UTP + H(+) = UDP-N-acetyl-alpha-D-glucosamine + diphosphate [RHEA:13509]
  alpha-D-glucosamine 1-phosphate + acetyl-CoA = N-acetyl-alpha-D-glucosamine 1-phosphate + CoA + H(+) [RHEA:13725]
Member: UDP-3-O-(3-hydroxymyristoyl)glucosamine N-acyltransferase (EC 2.3.1.191). Genes: lpxD (SAMN05444273_102413, A0A1M4VX89)
  a UDP-3-O-[(3R)-3-hydroxyacyl]-alpha-D-glucosamine + a (3R)-hydroxyacyl-[ACP] = a UDP-2-N,3-O-bis[(3R)-3-hydroxyacyl]-alpha-D-glucosamine + holo-[ACP] + H(+) [RHEA:53836]
